Regulon: LOC106334347 targets
Species: Brassica oleracea
Database: PlantRegMap
Product: myb-related protein A-like
Method: promoter motif matches that lie in conserved elements or pass the FunTFBS conservation filter

Targets with a functional binding site (FunTFBS) (16):
LOC106292197, LOC106292500, LOC106304396, LOC106305995, LOC106313056, LOC106313902, LOC106316340, LOC106316903, LOC106317677, LOC106328669, LOC106330109, LOC106336677, LOC106337846, LOC106340798, LOC106341505, LOC106341788

Targets with a motif in a conserved element (141):
LOC106292747, LOC106293362, LOC106293912, LOC106295002, LOC106295065, LOC106295205, LOC106295942, LOC106296852, LOC106296853, LOC106298312, LOC106298455, LOC106298518, LOC106298769, LOC106300000, LOC106300131, LOC106301166, LOC106301429, LOC106301447, LOC106302020, LOC106302147, LOC106302270, LOC106303707, LOC106304027, LOC106304219, LOC106304599,
LOC106304861, LOC106305668, LOC106305671, LOC106305762, LOC106306093, LOC106306400, LOC106306481, LOC106306630, LOC106306668, LOC106307638, LOC106307968, LOC106308375, LOC106308708, LOC106309337, LOC106309339, LOC106309574, LOC106309597, LOC106310218, LOC106310446, LOC106310836, LOC106311019, LOC106311070, LOC106311089, LOC106311500, LOC106311608,
LOC106311643, LOC106311799, LOC106312548, LOC106312623, LOC106313003, LOC106313405, LOC106313524, LOC106313570, LOC106313573, LOC106313835, LOC106315744, LOC106316004, LOC106316148, LOC106316367, LOC106316775, LOC106317777, LOC106318804, LOC106319273, LOC106319597, LOC106319752, LOC106320172, LOC106320858, LOC106322561, LOC106322685, LOC106323445,
LOC106323666, LOC106323819, LOC106324669, LOC106324730, LOC106324782, LOC106325077, LOC106325792, LOC106325927, LOC106326068, LOC106326977, LOC106327249, LOC106327922, LOC106328171, LOC106328212, LOC106328391, LOC106328909, LOC106329261, LOC106329690, LOC106330233, LOC106331395, LOC106331534, LOC106331734, LOC106332174, LOC106332213, LOC106332276,
LOC106332288, LOC106332712, LOC106332898, LOC106333047, LOC106333157, LOC106333563, LOC106333805, LOC106334533, LOC106334752, LOC106334963, LOC106335730, LOC106336085, LOC106336551, LOC106336804, LOC106337071, LOC106337148, LOC106337211, LOC106337253, LOC106337795, LOC106338113, LOC106338715, LOC106338968, LOC106339039, LOC106339728, LOC106339796,
LOC106340121, LOC106340189, LOC106340342, LOC106341617, LOC106341684, LOC106341817, LOC106342305, LOC106342690, LOC106342730, LOC106342832, LOC106342911, LOC106342965, LOC106342985, LOC106343849, LOC106344218, TRNAG-GCC
